Pathway: Oxidative phosphorylation - Thiomicrospira aerophila
KEGG pathway tao00190
Organism: Thiomicrospira aerophila (Prokaryotes > Bacteria > other Gammaproteobacteria > Thiomicrospira)
Projected from a reference pathway through KEGG orthologs, so not all of it need apply to this organism.
Class: Metabolism > Energy metabolism

[Reactions]
* Ubiquinone + NADH + H+ => Ubiquinol + NAD+. Ubiquinone + NADH + H+ + 4 H+ <=> Ubiquinol + NAD+ + 4 H+ (R11945, EC 7.1.1.2). Catalysed by NADH-quinone oxidoreductase subunit A: THIAE_06365; NADH-quinone oxidoreductase subunit B: THIAE_06360; NADH-quinone oxidoreductase subunit C: THIAE_06355.

[Compounds on the reference map, across all species]
H2O; ATP; NAD+; NADH; Oxygen; ADP; Orthophosphate; Diphosphate; Succinate; H+; Fumarate; Triphosphate

[Modules complete in this genome]
* NADH:quinone oxidoreductase, prokaryotes (M00144)
* Succinate dehydrogenase, prokaryotes (M00149)
* Cytochrome bc1 complex respiratory unit (M00151)
* F-type ATPase, prokaryotes and chloroplasts (M00157)
